Organism: Propionibacterium cyclohexanicum. Proteins placed by automatic annotation (unreviewed entries).

Sub-pathway: succinyl-CoA from propanoyl-CoA
Step 3 of 3: methylmalonyl-CoA mutase (EC 5.4.99.2). Genes: SAMN05443377_10328 (A0A1H9QCG9)
  (R)-methylmalonyl-CoA = succinyl-CoA [RHEA:22888]

Pathway: propanoyl-CoA degradation (metabolic intermediate metabolism) in Propionibacterium cyclohexanicum.
